MapMan bin: Photosynthesis > photophosphorylation > chlororespiration > NADH dehydrogenase-like (NDH) complex > subcomplex A > NdhI component
Species: Arabidopsis thaliana
Database: MapMan bin assignment (Mercator4 X4, Ensembl Plants 39)
Identifier: 1.1.8.1.2.2
Parent bin: Photosynthesis > photophosphorylation > chlororespiration > NADH dehydrogenase-like (NDH) complex > subcomplex A

Genes assigned to this bin (1):
- ndhI (NADH dehydrogenase subunit I)
